Pathway: Penicillin and cephalosporin biosynthesis - Mycolicibacterium grossiae
KEGG pathway mgro00311
Organism: Mycolicibacterium grossiae (Prokaryotes > Bacteria > Actinomycetota > Mycolicibacterium)
Projected from a reference pathway through KEGG orthologs, so not all of it need apply to this organism.
Only part of this genome's gene assignments is listed here.
Class: Metabolism > Biosynthesis of other secondary metabolites

Reactions
  Penicillin => Penicilloic acid. Penicillin + H2O <=> Penicilloic acid (R06363, EC 3.5.2.6). Catalysed by beta-lactamase class A: bla (FZ046_16685).
